Carbohydrate-active enzymes of one genome, by CAZy family (locus or protein name [GenBank protein]).
Glycoside Hydrolases (GH) in 20 proteins; GlycosylTransferases (GT) in 28 proteins; Carbohydrate Esterases (CE) in 4 proteins; Carbohydrate-Binding Modules (CBM) in 3 proteins

GH3
  SAMEA4535761_02226 (Naga2) [SNV84715.1]
GH13
  SAMEA4535761_00134 (NplT) [SNV53103.1]
  SAMEA4535761_01082 (GlgE) [SNV67538.1]
  SAMEA4535761_01662 (TreY) [SNV76368.1]
  SAMEA4535761_01883 (TreS) [SNV79043.1]
GH25
  SAMEA4535761_01754 (Acm_2) [SNV77389.1]
  SAMEA4535761_01087 (Acm_1) [SNV67601.1]
GH32
  SAMEA4535761_00443 (ScrB) [SNV58528.1]
  SAMEA4535761_00980 [SNV65974.1]
GH76
  SAMEA4535761_02168 [SNV83943.1]
GH77
  SAMEA4535761_01874 (MalQ) [SNV78911.1]
GH183
  SAMEA4535761_00940 [SNV65398.1]
GH184
  SAMEA4535761_01214 [SNV70802.1]
GHnc
  SAMEA4535761_01835 (LpqU) [SNV78318.1]
  SAMEA4535761_00718 (RpfA) [SNV61901.1]
  SAMEA4535761_00798 [SNV63191.1]
  SAMEA4535761_00735 [SNV62094.1]
GT2
  SAMEA4535761_01822 [SNV78183.1]
  SAMEA4535761_00295 [SNV56279.1]
  SAMEA4535761_00294 [SNV56266.1]
  SAMEA4535761_01315 (ArnC) [SNV72072.1]
  SAMEA4535761_00174 (Glft1) [SNV53330.1]
  SAMEA4535761_00621 (WbbL) [SNV60630.1]
  SAMEA4535761_02259 (GlfT) [SNV85155.1]
GT4
  SAMEA4535761_01717 (Pimb') [SNV76931.1]
  SAMEA4535761_00812 (MgtA) [SNV63424.1]
  SAMEA4535761_01825 [SNV78213.1]
  SAMEA4535761_00981 (GlgA) [SNV65989.1]
  SAMEA4535761_01824 (Pimb_2) [SNV78203.1]
  SAMEA4535761_00383 (Pimb_1) [SNV57407.1]
  SAMEA4535761_02235 (Pimb_3) [SNV84833.1]
  SAMEA4535761_01465 (PimA) [SNV74000.1]
  SAMEA4535761_00321 (MshA) [SNV56623.1]
GT20
  SAMEA4535761_02079 (OtsA) [SNV82793.1]
GT28
  SAMEA4535761_01693 (MurG) [SNV76623.1]
GT35
  SAMEA4535761_01637 (GlgP) [SNV76162.1]
GT39
  SAMEA4535761_00791 [SNV63086.1]
GT51
  SAMEA4535761_00248 (PonA) [SNV55428.1]
  SAMEA4535761_02344 (PonA) [SNV86276.1]
GT53
  SAMEA4535761_00163 (EmbC) [SNV53280.1]
GT81
  SAMEA4535761_00976 (CrtQ) [SNV65893.1]
GT85
  SAMEA4535761_00164 (AftA) [SNV53285.1]
GT89
  SAMEA4535761_02256 (AftB) [SNV85122.1]
GT119
  SAMEA4535761_01694 (Ftsw_2) [SNV76635.1]
  SAMEA4535761_00103 (Ftsw_1) [SNV52886.1]
CE1
  SAMEA4535761_02255 (CmtB) [SNV85111.1]
  SAMEA4535761_02254 (CmtC) [SNV85099.1]
CE14
  SAMEA4535761_00859 (McA) [SNV64286.1]
  SAMEA4535761_00963 (MshB) [SNV65689.1]
CBM48+GH13
  SAMEA4535761_01659 (GlgX) [SNV76343.1]
  SAMEA4535761_01081 (GlgB) [SNV67523.1]
  SAMEA4535761_01667 (TreZ) [SNV76410.1]

Name of this entry: Corynebacterium imitans NCTC13015.